Regulon: LOC103339903 targets
Species: Prunus mume
Database: PlantRegMap
Method: promoter scan with the factor's binding motif, no further support

Genes with the motif in their promoter (816):
LOC103332753, LOC103322055, LOC103327029, LOC103325433, LOC103342685, LOC103326686, LOC103336711, LOC103338835, LOC103339234, LOC107880541, LOC103339848, LOC103324493, LOC103321508, LOC103331689, LOC103328242, LOC103328875, LOC103335278, LOC107880093, LOC103333665, LOC103342623, LOC103319795, LOC103336672, LOC103340063, LOC103320534, LOC103330358,
LOC103325948, LOC103338052, LOC103319785, LOC103324801, LOC103325947, LOC103333675, LOC103342507, LOC103321838, LOC103323223, LOC103319061, LOC103325821, LOC103332336, LOC103344438, LOC103331700, LOC103326481, LOC103341747, LOC103318589, LOC103321065, LOC103323367, LOC103324363, LOC103342053, LOC103323898, LOC103319805, LOC103340988, LOC103329636,
LOC103324730, LOC103321872, LOC103335464, LOC103343395, LOC103318958, LOC103339895, LOC103334992, LOC103323987, LOC103332861, LOC103342958, LOC103335439, LOC103325932, LOC103323055, LOC103324159, LOC103330327, LOC103324376, LOC103332721, LOC103338094, LOC103318679, LOC107880298, LOC103321914, LOC103332893, LOC103340468, LOC103325023, LOC103329331,
LOC103338771, LOC103324365, LOC103337700, LOC103329979, LOC103326511, LOC103330609, LOC103321414, LOC103342162, LOC103338424, LOC103336299, LOC103329291, LOC103323011, LOC103327357, LOC103335800, LOC103320269, LOC103339776, LOC103321509, LOC103343867, LOC103342003, LOC103333568, LOC103338275, LOC103337408, LOC103329153, LOC103337406, LOC103320346,
LOC103321543, LOC103321818, LOC103332844, LOC103323269, LOC103323236, LOC103333723, LOC103341560, LOC103330381, LOC103322572, LOC103334839, LOC103337941, LOC103339085, LOC103338071, LOC103321298, LOC103341439, LOC103336827, LOC103331111, LOC103339925, LOC103338783, LOC103332923, LOC103328657, LOC103341082, LOC103344577, LOC103320133, LOC103325090,
LOC103324106, LOC103331183, LOC103327281, LOC103319340, LOC103342466, LOC103341571, LOC103333397, LOC103333768, LOC103329387, LOC103336861, LOC103333879, LOC103336653, LOC103336640, LOC103335741, LOC103320509, LOC103342311, LOC103340493, LOC107880720, LOC103340174, LOC103340257, LOC103336641, LOC103342132, LOC103320355, LOC103330360, LOC103324364,
LOC103334474, LOC103329526, LOC103325307, LOC103330804, LOC103327179, LOC103326606, LOC103330228, LOC103320610, LOC103323991, LOC107880521, LOC103322386, LOC103340440, LOC103333031, LOC103333790, LOC103325865, LOC103333300, LOC103340263, LOC103340450, LOC103334143, LOC103318990, LOC103340410, LOC103326369, LOC103325778, LOC103335816, LOC103343634,
LOC103328121, LOC103333081, LOC107881452, LOC103331813, LOC107881190, LOC103319954, LOC103336871, LOC103324300, LOC103333517, LOC103325178, LOC103327227, LOC103332521, LOC103327234, LOC103332965, LOC103323265, LOC103328000, LOC103339931, LOC103336119, LOC103320336, LOC103322590, LOC103336084, LOC103328543, LOC103336232, LOC103330503, LOC103331181,
LOC103336748, LOC103320751, LOC103326239, LOC103340373, LOC103324542, LOC103337675, LOC103324746, LOC103330918, LOC103343870, LOC103320750, LOC103320921, LOC103340137, LOC103327090, LOC107881078, LOC103332903, LOC103332512, LOC103343380, LOC103318559, LOC103333229, LOC103329592, LOC103327463, LOC103326747, LOC103327113, LOC103331037, LOC103334392,
LOC103323643, LOC103333093, LOC103321347, LOC103322315, LOC103341383, LOC103321412, LOC103335727, LOC103327979, LOC103323828, LOC103323220, LOC107881567, LOC103340142, LOC103318893, LOC103321482, LOC107880415, LOC103319991, LOC103329604, LOC103331104, LOC103329307, LOC103330817, LOC103323356, LOC103344185, CBF, LOC103321644, LOC103323389,
LOC103339353, LOC103320954, LOC103320369, LOC103334182, LOC103327269, LOC103344513, LOC103326618, LOC103336421, LOC103320590, LOC103337977, LOC103322973, LOC103339436, LOC103332564, LOC103321259, LOC107881758, LOC103324803, LOC103323813, LOC103333637, LOC103337355, LOC103318894, LOC103327175, LOC103334894, LOC103334809, LOC107880704, LOC103335071,
LOC103329817, LOC107880514, LOC107880955, LOC103342612, LOC103322416, LOC103321069, LOC103344234, LOC103327447, LOC103342671, LOC103338390, LOC103337557, LOC103325736, LOC103334857, LOC103339932, LOC103343747, LOC103318876, LOC103323888, LOC103334456, LOC103338169, LOC103322879, LOC107880513, LOC103320260, LOC103335877, LOC103327928, LOC103326857,
LOC103326855, LOC103333004, LOC103343869, LOC103319431, LOC103322946, LOC103322362, LOC103332238, LOC103339011, LOC103339893, LOC103327083, LOC103338855, LOC103332990, LOC103324044, LOC103340617, LOC103339704, LOC103325041, LOC103325823, LOC103326085, LOC103335274, LOC103343120, LOC103344590, LOC103339526, LOC107880645, LOC107882000, LOC103333856,
LOC103335045, LOC103328422, LOC107881706, LOC103333671, LOC103333819, LOC103338053, LOC103329732, LOC103330546, LOC103339792, LOC103339929, LOC103335642, LOC103330359, LOC103334995, LOC103340417, LOC103342347, LOC103320402, LOC103332567, LOC103333894, LOC107880663, LOC107880261, LOC103332669, LOC103326604, LOC103342094, LOC103323609, LOC103328897,
LOC103318685, LOC103344507, LOC103334480, LOC103332228, LOC103330707, LOC103320135, LOC103324100, LOC103344530, LOC103343592, LOC103329884, LOC103323918, LOC103336180, LOC103338537, LOC103328996, LOC103323476, TRNAN-GUU, LOC103336912, LOC103323532, LOC103328256, LOC103334990, LOC103325676, LOC103338482, LOC103330646, LOC103319354, LOC103343060,
LOC103326944, LOC103321768, LOC103330726, LOC103342099, LOC103325347, LOC103328824, LOC103326876, LOC103319948, LOC103329838, LOC103319191, LOC103319537, LOC103323279, LOC103338389, LOC103326283, LOC103327649, LOC103332937, LOC103340287, LOC103318767, LOC103330468, LOC103342885, LOC103322049, LOC103321697, LOC103343099, LOC103325824, LOC103336499,
LOC103335460, LOC103321796, LOC103319216, LOC103319838, LOC103333317, LOC103326706, LOC103325946, LOC103329622, LOC103323289, LOC103334071, LOC103320020, LOC103328998, LOC103325713, LOC103342036, LOC103341024, LOC103330670, LOC103323001, LOC103344236, LOC103344632, LOC103337839, LOC103328481, LOC103330078, LOC103321522, LOC103325941, LOC103333000,
LOC103327610, LOC103344009, LOC103328592, LOC103320380, LOC103326356, LOC103329202, LOC103339466, LOC103326788, LOC103332072, LOC103326521, LOC103343810, LOC103333371, LOC103332204, LOC103320583, LOC107881796, LOC103338948, LOC103319897, LOC103334636, LOC103322063, LOC103329590, LOC103336963, LOC103339916, LOC103328486, LOC103340298, LOC103332056,
LOC103339294, LOC103327052, LOC103327431, LOC103343749, LOC103340984, LOC103339434, LOC103337167, LOC103330314, LOC103339320, LOC103338963, LOC103321294, LOC107881077, LOC103328951, LOC103327582, LOC103322698, LOC103335899, LOC103320575, LOC103332015, LOC103340538, LOC103326277, LOC103330076, LOC103319899, LOC103329854, LOC103338098, LOC103337099,
LOC103324554, LOC103322878, LOC103332855, LOC103327882, LOC103331820, LOC103320997, LOC103324049, LOC103319012, LOC103335805, LOC103318558, LOC103326994, LOC103333505, LOC103329607, LOC103334623, LOC103336133, LOC103321952, LOC107880368, LOC103341762, LOC103323239, LOC103324484, LOC103342040, LOC103321307, LOC103332858, LOC103325401, LOC103335852,
LOC103322260, LOC103342252, LOC103344386, TRNAP-AGG, LOC103336270, LOC103326988, LOC103331741, LOC103326509, LOC103331553, LOC103326398, LOC103328140, LOC107881337, LOC103340786, LOC103320648, LOC103326499, LOC103328460, LOC103322830, LOC103343050, LOC103330921, LOC107881420, LOC103330842, TRNAS-AGA, LOC103330218, LOC103326415, LOC107880422,
LOC103328453, LOC103327291, LOC103327861, LOC103327802, LOC103337165, LOC103338922, LOC103331988, LOC103339112, LOC103318693, LOC103322803, LOC103321615, LOC103342354, LOC107882030, LOC103330159, LOC103335488, LOC103332355, LOC103343818, LOC103334337, LOC103330293, LOC103327733, LOC103344208, LOC103326350, LOC103329026, LOC103333255, LOC103330165,
LOC103331117, LOC103327731, LOC103335357, LOC103341188, LOC103336432, LOC103319042, LOC103329969, LOC103323019, LOC103341985, LOC103320182, LOC103331031, LOC103336993, LOC103336129, LOC107880796, LOC103343531, LOC103321021, LOC103334298, LOC103337444, LOC103334405, LOC103337163, LOC103340265, LOC103340034, LOC103322880, LOC103336655, LOC103343807,
LOC103323251, LOC103330760, LOC103338217, LOC103324400, LOC103337282, LOC103322654, LOC107880811, LOC103343750, LOC103327898, LOC107881713, LOC103343895, LOC103339850, LOC103322714, LOC103332055, LOC103340916, LOC103330125, LOC107881871, LOC103326784, LOC103338301, LOC103338247, LOC103331629, LOC103322602, LOC103322949, LOC103337849, LOC103339654,
LOC103340746, LOC103337042, LOC103341419, LOC103323261, LOC103331704, LOC103322961, LOC103339518, LOC107880248, LOC103328034, LOC103323342, LOC103342570, LOC103342967, LOC103320784, LOC103342442, LOC103331405, LOC103319732, LOC103333127, LOC107882012, LOC103324476, LOC103343839, LOC103323477, LOC103339940, LOC107880152, LOC103325661, LOC103325817,
LOC103343434, LOC103336915, LOC107881760, LOC103327438, LOC107881841, LOC103323779, LOC103321981, LOC103336895, LOC103337744, LOC103322634, LOC107880323, LOC103328300, LOC103332188, trnR-ACG, LOC103333299, LOC103329019, LOC103338351, LOC103332792, LOC103337022, LOC103323026, LOC103344714, LOC103342251, LOC103332189, LOC103331957, LOC103331961,
LOC103327053, LOC103340832, LOC103321299, LOC103334858, LOC103322624, LOC103344667, LOC103331942, LOC103323698, LOC103323131, LOC103328591, LOC103322518, LOC103322967, LOC103339561, LOC103330474, LOC103331443, LOC103331962, LOC103323507, LOC103333686, LOC103335915, LOC103336143, LOC103340554, LOC103329116, LOC103333632, LOC103334979, LOC103320021,
LOC103329319, LOC103328797, LOC103328009, LOC107881900, LOC103341654, LOC103339820, LOC103320765, LOC103325554, LOC103330643, LOC103332849, LOC103326765, LOC103342352, LOC103341790, LOC103333651, LOC103333188, LOC103333587, LOC103340088, LOC103321427, LOC103340193, LOC103337351, LOC103327249, LOC107881186, LOC103337032, LOC103327166, LOC103329740,
LOC103342429, LOC103343074, LOC103319198, LOC103329628, LOC103335604, LOC103321891, LOC103340402, LOC103331990, LOC103320870, LOC103326193, LOC103320797, LOC103322785, LOC103339425, LOC103321188, LOC103321408, LOC103321601, LOC103344654, LOC103335938, LOC103337496, LOC103338752, LOC107881466, LOC103327031, LOC103344499, LOC103321659, LOC103327250,
LOC103334267, LOC103331530, LOC103323248, LOC103329952, LOC103321152, LOC103341488, LOC103333868, LOC103329845, LOC103325297, LOC103337534, LOC103334225, LOC107880350, LOC103320041, LOC103341057, LOC103336642, LOC103320527, LOC103324109, LOC103327560, LOC103328134, LOC103318588, LOC103325896, LOC103337463, LOC103331963, LOC103329521, LOC103339868,
LOC103334136, LOC103338106, LOC103344076, LOC103339789, LOC103328334, LOC107880962, LOC103329790, LOC103341596, LOC103330952, LOC103320917, LOC103333771, LOC103320839, LOC103323657, LOC103319390, LOC103327446, LOC103337742, LOC103319633, LOC103334735, LOC103343368, LOC103333393, LOC103331702, LOC103326272, LOC103319189, LOC103320057, LOC103335837,
LOC103323392, LOC103323949, LOC103342846, LOC103333830, LOC103332588, LOC103341196, TRNAH-GUG, LOC103324513, LOC103319809, LOC103337750, LOC103339312, LOC103342439, LOC103324747, LOC103334120, LOC103341856, LOC103320391, LOC103332606, LOC103336790, LOC103321430, LOC103342336, LOC103335924, LOC103334819, LOC103329946, LOC103344578, LOC103333253,
LOC103334096, LOC103320841, LOC103339125, LOC103328863, LOC103342802, LOC103337254, LOC103342475, LOC103331016, LOC103343626, LOC103324134, LOC103337734, LOC103328717, LOC103319580, LOC103340856, LOC103340816, LOC103335377
